Histidine metabolism - Argiope bruennichi (wasp spider)
KEGG pathway abru00340
Organism: Argiope bruennichi (wasp spider) (Eukaryotes > Animals > other Arthropods > Chelicerates)
Derived from the reference map by orthology, which does not show that the pathway is active here.
Class: Metabolism > Amino acid metabolism

[Histidine degradation, histidine => N-formiminoglutamate => glutamate (module M00045, complete in this genome)]
1) L-Histidine => Urocanate. L-Histidine <=> Urocanate + Ammonia (R01168, EC 4.3.1.3). Catalysed by histidine ammonia-lyase: 129968265.
2) Urocanate => 4-Imidazolone-5-propanoate. 4-Imidazolone-5-propanoate <=> Urocanate + H2O (R02914, EC 4.2.1.49). Catalysed by urocanate hydratase: 129965560.
3) 4-Imidazolone-5-propanoate => N-Formimino-L-glutamate. 4-Imidazolone-5-propanoate + H2O <=> N-Formimino-L-glutamate (R02288, EC 3.5.2.7). Catalysed by imidazolonepropionase: 129988253.
4) N-Formimino-L-glutamate => N-Formyl-L-glutamate. Reaction R02286. No gene is listed for this step.
5) N-Formyl-L-glutamate => L-Glutamate. Reaction R00525. No gene is listed for this step.
Alternative to steps 4-5: N-Formimino-L-glutamate <=> L-Glutamate. 5-Formiminotetrahydrofolate + L-Glutamate <=> Tetrahydrofolate + N-Formimino-L-glutamate (R02287, EC 2.1.2.5). Catalysed by glutamate formiminotransferase / formiminotetrahydrofolate cyclodeaminase: 129981881.

[Further reactions]
Imidazole-4-acetaldehyde => Imidazole-4-acetate. Imidazole-4-acetaldehyde + NAD+ + H2O <=> Imidazole-4-acetate + NADH + H+ (R04065, EC 1.2.1.3). Catalysed by aldehyde dehydrogenase (NAD+): 129966167, 129963712, 129964992; aldehyde dehydrogenase family 9 member A1: 129981061; aldehyde dehydrogenase family 7 member A1: Aldh7A1 (129966856).
Carnosine => L-Histidine. Carnosine + H2O <=> beta-Alanine + L-Histidine (R01166, EC 3.4.13.18). Catalysed by cytosolic nonspecific dipeptidase: Cndp2 (129981659).
L-Histidine => Histamine. L-Histidine <=> Histamine + CO2 (R01167, EC 4.1.1.22). Catalysed by histidine decarboxylase: Hdc (129966555).
N-Methylhistamine => Methylimidazole acetaldehyde. N-Methylhistamine + H2O + Oxygen <=> Methylimidazole acetaldehyde + Ammonia + Hydrogen peroxide (R04674, EC 1.4.3.4). Catalysed by monoamine oxidase: 129958194, 129958196, 129958995, 129959088, 129959089, 129975651.
Methylimidazole acetaldehyde => Methylimidazoleacetic acid. Methylimidazole acetaldehyde + NAD+ + H2O <=> Methylimidazoleacetic acid + NADH + H+ (R04996, EC 1.2.1.5). Catalysed by aldehyde dehydrogenase (NAD(P)+): 129958301.
Carnosine => beta-Alanyl-N(pi)-methyl-L-histidine. S-Adenosyl-L-methionine + Carnosine <=> S-Adenosyl-L-homocysteine + beta-Alanyl-N(pi)-methyl-L-histidine (R02144, EC 2.1.1.22). Catalysed by carnosine N-methyltransferase: 129969157.

[Modules complete in this genome]
Histidine degradation, histidine => N-formiminoglutamate => glutamate (M00045)
